MapMan bin: Protein modification > phosphorylation > CMGC protein kinase superfamily > protein kinase (DYRK)
Species: Oryza sativa Japonica Group
Database: MapMan bin assignment (MapMan store resource 541)
Identifier: 18.4.3.3
Parent bin: Protein modification > phosphorylation > CMGC protein kinase superfamily

Genes assigned to this bin (7):
- LOC112936008 (homologous-pairing protein 2 homolog)
- LOC4327402 (uncharacterized LOC4327402)
- LOC4330444 (dual specificity protein kinase YAK1 homolog)
- LOC4333928 (uncharacterized LOC4333928)
- LOC4336893 (dual specificity protein kinase YAK1 homolog)
- LOC4339052 (DYRK-family kinase pom1)
- LOC4352925 (uncharacterized LOC4352925)
